Organism: Vibrio tapetis subsp. tapetis. Proteins placed by automatic annotation (unreviewed entries).

Member: phosphatidylglycerol--prolipoprotein diacylglyceryl transferase (EC 2.5.1.145). Genes: lgt (VTAP4600_A2589, A0A2N8ZF66)
  L-cysteinyl-[prolipoprotein] + a 1,2-diacyl-sn-glycero-3-phospho-(1'-sn-glycerol) = an S-1,2-diacyl-sn-glyceryl-L-cysteinyl-[prolipoprotein] + sn-glycerol 1-phosphate + H(+) [RHEA:56712]

Pathway: lipoprotein biosynthesis (diacylglyceryl transfer) (protein modification) in Vibrio tapetis subsp. tapetis.
